EMBL GEMs Mycobacterium chelonae CCUG 47445: Glycine, serine, alanine, and threonine metabolism
Organism: Mycobacterium chelonae CCUG 47445
3 reactions and 2 genes.
The model file names no subsystems; reactions are grouped by the subsystem or pathway that their identifiers have in BiGG, VMH, KEGG or MetaCyc, so a group may be only a fragment of its pathway.

- L-Homoserine + Nicotinamide adenine dinucleotide <=> L-Aspartate 4-semialdehyde + H+ + Nicotinamide adenine dinucleotide - reduced in the cytosol. HSDx (EC 1.1.1.3), encoded by BB28_RS06950 [WP_046252966_1].
- L-Allo-threonine => Acetaldehyde + Glycine in the cytosol. L-allo-Threonine Aldolase (EC 4.1.2.5), encoded by WP_046252830.1.
- L-Threonine => Acetaldehyde + Glycine in the cytosol. Threonine aldolase (EC 4.1.2.5), encoded by WP_046252830.1.